Protoporphyrin-IX biosynthesis in Clytia hemisphaerica

Class: Porphyrin-containing compound metabolism. Proteins placed by automatic annotation (unreviewed entries).

Sub-pathway: 5-aminolevulinate from glycine
Step 1 of 1: 5-aminolevulinate synthase (EC 2.3.1.37). Genes: CLYHEMG000185 (A0A7M5UXT5)
  succinyl-CoA + glycine + H(+) = 5-aminolevulinate + CO2 + CoA [RHEA:12921]

Sub-pathway: coproporphyrinogen-III from 5-aminolevulinate
Step 1 of 4: porphobilinogen synthase (EC 4.2.1.24). Genes: CLYHEMG016531 (A0A7M5X3Q5)
  2 5-aminolevulinate = porphobilinogen + 2 H2O + H(+) [RHEA:24064]

Sub-pathway: protoporphyrin-IX from protoporphyrinogen-IX
Step 1 of 1: protoporphyrinogen oxidase (EC 1.3.3.4). Genes: CLYHEMG021219 (A0A7M5XCP4), CLYHEMG021225 (A0A7M5XFK7)
  protoporphyrinogen IX + 3 O2 = protoporphyrin IX + 3 H2O2 [RHEA:25576]

Not placed at a step:
Other members. Genes: CLYHEMG000730 (A0A7M5WI44), CLYHEMG018556 (A0A7M5X625), CLYHEMG018557 (A0A7M5X6I0)
